Folate biosynthesis in Methanomassiliicoccales archaeon LGM-DZ1

Genome GCA_030168595.1 (Thermoplasmatota); 3 of 9 orthologous groups present.

- FolE2, GTP cyclohydrolase II (COG1469; EC 3.5.4.16): O8W32_06830 (WII08879.1, 301 aa)
  GTP + H2O = 7,8-dihydroneopterin 3'-triphosphate + formate + H(+)
- FolP, Dihydropteroate synthase (COG0294; EC 2.5.1.15): O8W32_06380 (WII08796.1, 269 aa)
  (7,8-dihydropterin-6-yl)methyl diphosphate + 4-aminobenzoate = 7,8-dihydropteroate + diphosphate
- FolC, Folylpolyglutamate synthase/Dihydrofolate synthase (COG0285; EC 6.3.2.12;EC 6.3.2.17): O8W32_06060 (WII08734.1, 442 aa), O8W32_08275 (WII09157.1, 424 aa)
  7,8-dihydropteroate + L-glutamate + ATP = 7,8-dihydrofolate + ADP + phosphate + H(+); (6S)-5,6,7,8-tetrahydrofolyl-(gamma-L-Glu)(n) + L-glutamate + ATP = (6S)-5,6,7,8-tetrahydrofolyl-(gamma-L-Glu)(n+1) + ADP + phosphate + H(+)
Not found in this genome: FolE (COG0302), NIF3 (COG0327), PhoA (COG1785), FolB (COG1539), FolK (COG0801), FolA (COG0262)
